Teichoic acid biosynthesis - Bradyrhizobium diazoefficiens USDA 110
KEGG pathway bja00552
Organism: Bradyrhizobium diazoefficiens USDA 110 (Prokaryotes > Bacteria > Alphaproteobacteria > Bradyrhizobium)
Derived from the reference map by orthology, which does not show that the pathway is active here.
Class: Metabolism > Glycan biosynthesis and metabolism

Teichoic acids (TAs) are a class of cell surface glycopolymers found in the cell wall of Gram-positive bacteria. They are anionic polymers consisting of glycerol phosphate (GroP) or ribitol phosphate (RboP) repeat units linked by phosphodiester bonds. There are two types of teichoic acids: wall teichoic acid (WTA), which is attached to peptidoglycan by a disaccharide linkage unit, and lipoteichoic acid (LTA), which is attached to the plasma membrane by the Glc-DAG anchor. The repat units of both WTA and LTA may further be modified by glycosyl residues and/or D-alanine esters, generating structural variations.

## Reactions
di-trans,poly-cis-Undecaprenyl diphosphate => di-trans,poly-cis-Undecaprenyl phosphate. di-trans,poly-cis-Undecaprenyl diphosphate + H2O <=> di-trans,poly-cis-Undecaprenyl phosphate + Orthophosphate (R05627, EC 3.6.1.27). Catalysed by undecaprenyl-diphosphatase: blr0716.
N-Acetyl-alpha-D-glucosaminyl-diphospho-ditrans,octacis-undecaprenol + UDP-N-acetyl-D-mannosamine => N-Acetyl-beta-D-mannosaminyl-(1->4)-N-acetyl-alpha-D-glucosaminyl-diphospho-ditrans,octacis-undecaprenol. UDP-N-acetyl-D-mannosamine + N-Acetyl-alpha-D-glucosaminyl-diphospho-ditrans,octacis-undecaprenol <=> N-Acetyl-beta-D-mannosaminyl-(1->4)-N-acetyl-alpha-D-glucosaminyl-diphospho-ditrans,octacis-undecaprenol + UDP (R06129, EC 2.4.1.187). Catalysed by N-acetylglucosaminyldiphosphoundecaprenol N-acetyl-beta-D-mannosaminyltransferase: exoT (blr7577).
